Organism: Mus musculus (translated from human by orthology)

Regulation collected from pathway and interaction resources:
1. E2f4 (Transcription factor E2F4) regulates transcription of [this gene product] [HTRIdb; PMID 17531812]

Target: R3hdm4
Identifier: Q4VBF2
Protein name: R3H domain-containing protein 4